Riboflavin biosynthesis in Brenneria goodwinii

Class: Cofactor biosynthesis. Proteins placed by automatic annotation (unreviewed entries).

Sub-pathway: 2-hydroxy-3-oxobutyl phosphate from D-ribulose 5-phosphate
Step 1 of 1: 3,4-dihydroxy-2-butanone-4-phosphate synthase (EC 4.1.99.12). Genes: ribB (BN1221_00595c, A0A0G4JQM9)
  D-ribulose 5-phosphate = (2S)-2-hydroxy-3-oxobutyl phosphate + formate + H(+) [RHEA:18457]

Sub-pathway: 5-amino-6-(D-ribitylamino)uracil from GTP
Step 1 of 4: GTP cyclohydrolase II (EC 3.5.4.25). Genes: ribA (BN1221_03947c, A0A0G4JZU3)
  GTP + 4 H2O = 2,5-diamino-6-hydroxy-4-(5-phosphoribosylamino)-pyrimidine + formate + 2 phosphate + 3 H(+) [RHEA:23704]
Step 2 of 4: diaminohydroxyphosphoribosylaminopyrimidine deaminase (EC 3.5.4.26); 5-amino-6-(5-phosphoribosylamino)uracil reductase (EC 1.1.1.193). Genes: BN1221_00332c (A0A0G4JPV9)
  2,5-diamino-6-hydroxy-4-(5-phosphoribosylamino)-pyrimidine + H2O + H(+) = 5-amino-6-(5-phospho-D-ribosylamino)uracil + NH4(+) [RHEA:21868]
  5-amino-6-(5-phospho-D-ribitylamino)uracil + NADP(+) = 5-amino-6-(5-phospho-D-ribosylamino)uracil + NADPH + H(+) [RHEA:17845]

Sub-pathway: riboflavin from 2-hydroxy-3-oxobutyl phosphate and 5-amino-6-(D-ribitylamino)uracil
Step 1 of 2: 6,7-dimethyl-8-ribityllumazine synthase (EC 2.5.1.78). Genes: ribH (BN1221_00331c, A0A0G4JPR7)
  (2S)-2-hydroxy-3-oxobutyl phosphate + 5-amino-6-(D-ribitylamino)uracil = 6,7-dimethyl-8-(1-D-ribityl)lumazine + phosphate + 2 H2O + H(+) [RHEA:26152]
Step 2 of 2: riboflavin synthase (EC 2.5.1.9). Genes: BN1221_03927 (A0A0G4JZR8)
  2 6,7-dimethyl-8-(1-D-ribityl)lumazine + H(+) = 5-amino-6-(D-ribitylamino)uracil + riboflavin [RHEA:20772]
